MapMan bin: Amino acid metabolism > biosynthesis > shikimate family
Species: Digitaria exilis
Database: MapMan bin assignment (PLAZA 5.0)
Identifier: 4.1.5
Parent bin: Amino acid metabolism > biosynthesis
Child terms with annotated genes: Amino acid metabolism > biosynthesis > shikimate family > shikimate pathway (29); Amino acid metabolism > biosynthesis > shikimate family > phenylalanine and tyrosine (20); Amino acid metabolism > biosynthesis > shikimate family > tryptophan (29)

Amino acid metabolism > biosynthesis > shikimate family > shikimate pathway (29):
- Dexi9A01G0041060
- Dexi9B01G0040170
- Dexi9B01G0032440
- Dexi1B01G0026350
- Dexi4A01G0002200
- Dexi6A01G0015950
- Dexi9B01G0040160
- Dexi5A01G0016030
- Dexi1A01G0029110
- Dexi2B01G0023190
- DexiUA01G0022230
- Dexi6B01G0015260
- DexiUA01G0024230
- Dexi4B01G0009320
- Dexi5B01G0016240
- Dexi2B01G0032390
- Dexi9B01G0027570
- Dexi9A01G0041050
- Dexi9A01G0033620
- Dexi2A01G0033660
- Dexi2A01G0024470
- Dexi3B01G0032940
- Dexi3B01G0032900
- Dexi3A01G0032970
- Dexi3B01G0034390
- Dexi9A01G0028680
- Dexi4B01G0002310
- Dexi3A01G0031530
- Dexi3A01G0031550

Amino acid metabolism > biosynthesis > shikimate family > phenylalanine and tyrosine (20):
Dexi6B01G0013100, Dexi9B01G0029880, Dexi4A01G0023060, Dexi3A01G0022930, Dexi4B01G0014750, Dexi4A01G0014760, Dexi1B01G0006210, Dexi4B01G0022590, Dexi9B01G0037960, Dexi2A01G0012060, Dexi5A01G0027920, Dexi4B01G0022570, Dexi2A01G0037570, Dexi5B01G0033880, Dexi5B01G0028100, Dexi5A01G0033700, Dexi2B01G0036590, Dexi9A01G0038970, Dexi6A01G0014780, Dexi3B01G0023620

Amino acid metabolism > biosynthesis > shikimate family > tryptophan (29):
Dexi8A01G0007290, Dexi9B01G0039540, Dexi2B01G0004490, Dexi9B01G0004960, Dexi9B01G0004980, Dexi9A01G0005200, Dexi2B01G0009570, Dexi9B01G0010610, Dexi9A01G0002710, Dexi7A01G0009040, Dexi9A01G0040450, Dexi9A01G0011070, Dexi2A01G0010250, Dexi2A01G0005050, Dexi7B01G0010170, Dexi9B01G0004940, Dexi9A01G0048510, Dexi6B01G0002850, Dexi8B01G0006280, Dexi7A01G0009270, Dexi9B01G0047930, Dexi6A01G0002930, Dexi9B01G0002450, DexiUA01G0009380, Dexi9A01G0005220,
Dexi9B01G0005010, Dexi8B01G0007020, Dexi8A01G0008110, Dexi3B01G0035700
